# Protein translocation > nucleus > nucleocytoplasmic transport > RAN GTPase cycle > RanGDP-specific nuclear import factor (NTF2)

Organism: Arabidopsis thaliana
Source: MapMan bin assignment (MapMan store resource 532)

Genes assigned to this bin (3):
- NTF2A (nuclear transport factor 2A)
- NTF2B (nuclear transport factor 2B)
- NTL (NTF2-like protein)

Identifier: 23.5.2.3.4
Parent bin: Protein translocation > nucleus > nucleocytoplasmic transport > RAN GTPase cycle
